Molybdopterin biosynthesis in Helicobacter brantae

Class: Cofactor biosynthesis. Proteins placed by automatic annotation (unreviewed entries).

Member: molybdopterin synthase (EC 2.8.1.12). Genes: CQA58_03935 (A0A3D8J155)
  2 [molybdopterin-synthase sulfur-carrier protein]-C-terminal-Gly-aminoethanethioate + cyclic pyranopterin phosphate + H2O = molybdopterin + 2 [molybdopterin-synthase sulfur-carrier protein]-C-terminal Gly-Gly + 2 H(+) [RHEA:26333]
Member: molybdopterin adenylyltransferase (EC 2.7.7.75). Genes: CQA58_03945 (A0A3D8J0B8)
  molybdopterin + ATP + H(+) = adenylyl-molybdopterin + diphosphate [RHEA:31331]
Member: molybdopterin molybdotransferase (EC 2.10.1.1). Genes: CQA58_04790 (A0A3D8J0C0), CQA58_04080 (A0A3D8J282)
  adenylyl-molybdopterin + molybdate = Mo-molybdopterin + AMP + H(+) [RHEA:35047]
Member: GTP 3',8-cyclase (EC 4.1.99.22). Genes: moaA (CQA58_01435, A0A3D8J2J9)
  GTP + AH2 + S-adenosyl-L-methionine = (8S)-3',8-cyclo-7,8-dihydroguanosine 5'-triphosphate + 5'-deoxyadenosine + L-methionine + A + H(+) [RHEA:49576]
Member: cyclic pyranopterin monophosphate synthase (EC 4.6.1.17). Genes: moaC (CQA58_03950, A0A3D8J085)
  (8S)-3',8-cyclo-7,8-dihydroguanosine 5'-triphosphate = cyclic pyranopterin phosphate + diphosphate [RHEA:49580]
